Organism: Simiduia aestuariiviva. Proteins placed by automatic annotation (unreviewed entries).

Member: S-methyl-5'-thioinosine phosphorylase (EC 2.4.2.44). Genes: FHS30_001697 (A0A839ULG9)
  S-methyl-5'-thioinosine + phosphate = 5-(methylsulfanyl)-alpha-D-ribose 1-phosphate + hypoxanthine [RHEA:30643]

Pathway: purine nucleoside salvage (purine metabolism) in Simiduia aestuariiviva.
